# Sulfoquinovose metabolism - Rhodoblastus sp. SSC7
KEGG pathway rhj00566
Organism: Rhodoblastus sp. SSC7 (Prokaryotes > Bacteria > Alphaproteobacteria > Rhodoblastus)
Genes are placed on KEGG's reference pathway by orthology. The organism may not use every step.
Only part of this genome's gene assignments is listed here.

Reactions
Links (R)-2,3-Dihydroxypropane-1-sulfonate and (2R)-3-Sulfolactate. (R)-2,3-Dihydroxypropane-1-sulfonate + 2 NAD+ + H2O <=> (2R)-3-Sulfolactate + 2 NADH + 2 H+ (R09545, EC 1.1.1.308). Catalysed by sulfopropanediol 3-dehydrogenase: hisD (HZY79_09725).
(2R)-3-Sulfolactate <=> 3-Sulfopyruvate. (2R)-3-Sulfolactate + NAD+ <=> 3-Sulfopyruvate + NADH + H+ (R07136, EC 1.1.1.37). Catalysed by malate dehydrogenase: mdh (HZY79_06415).
